Heme O biosynthesis in Gemmata massiliana

Class: Porphyrin-containing compound metabolism. Proteins placed by automatic annotation (unreviewed entries).

Sub-pathway: heme O from protoheme
Step 1 of 1: heme o synthase (EC 2.5.1.141). Genes: ctaB (SOIL9_53560, A0A6P2CT92)
  heme b + (2E,6E)-farnesyl diphosphate + H2O = Fe(II)-heme o + diphosphate [RHEA:28070]
